Aminobenzoate degradation - Xanthomonas hortorum pv. gardneri
KEGG pathway xga00627
Organism: Xanthomonas hortorum pv. gardneri (Prokaryotes > Bacteria > other Gammaproteobacteria > Xanthomonas)
Projected from a reference pathway through KEGG orthologs, so not all of it need apply to this organism.
Class: Metabolism > Xenobiotics biodegradation and metabolism

Reactions:
Benzoyl phosphate => Benzoate. Benzoyl phosphate + H2O <=> Benzoate + Orthophosphate (R01421, EC 3.6.1.7). Catalysed by acylphosphatase: BI317_05485.
Vanillate => 3,4-Dihydroxybenzoate. Vanillate + Oxygen + NADH + H+ <=> 3,4-Dihydroxybenzoate + NAD+ + H2O + Formaldehyde (R05274, EC 1.14.13.82). Catalysed by vanillate monooxygenase: BI317_22060; vanillate monooxygenase ferredoxin subunit: BI317_22070.
4-Hydroxybenzaldehyde => 4-Hydroxybenzoate. 4-Hydroxybenzaldehyde + NAD+ + H2O <=> 4-Hydroxybenzoate + NADH + H+ (R01293, EC 1.2.1.28). Catalysed by benzaldehyde dehydrogenase (NAD): BI317_22115.
Benzaldehyde => Benzoate. Benzaldehyde + NAD+ + H2O <=> Benzoate + NADH + H+ (R01419, EC 1.2.1.28). Catalysed by benzaldehyde dehydrogenase (NAD): BI317_22115.
Benzamide => Benzoate. Benzamide + H2O <=> Benzoate + Ammonia (R05590, EC 3.5.1.4). Catalysed by amidase: BI317_05805.
